Regulon: Potri.010G141000 targets
Species: Populus trichocarpa
Database: PlantRegMap
Method: promoter motif matches that lie in conserved elements or pass the FunTFBS conservation filter

Targets with a functional binding site (FunTFBS) (6):
Potri.001G275700, Potri.003G091800, Potri.006G090800, Potri.006G097000, Potri.006G097100, Potri.013G136600

Targets with a motif in a conserved element (102):
Potri.001G027900, Potri.001G083400, Potri.001G107700, Potri.001G123400, Potri.001G126700, Potri.001G131100, Potri.001G137700, Potri.001G157800, Potri.001G181700, Potri.001G201800, Potri.001G249900, Potri.001G279000, Potri.001G311400, Potri.001G362500, Potri.001G424200, Potri.002G080200, Potri.002G115100, Potri.002G180100, Potri.003G006300, Potri.003G031700, Potri.003G096100, Potri.003G110100, Potri.003G147400, Potri.003G156200, Potri.003G200800,
Potri.004G003700, Potri.004G056900, Potri.004G060700, Potri.004G099400, Potri.004G117400, Potri.004G129300, Potri.004G138000, Potri.004G188100, Potri.004G227300, Potri.005G017500, Potri.005G017600, Potri.005G040300, Potri.005G169100, Potri.005G187500, Potri.005G187700, Potri.005G243200, Potri.006G027000, Potri.006G065500, Potri.006G083900, Potri.006G272800, Potri.007G001900, Potri.007G008200, Potri.007G026800, Potri.007G072400, Potri.007G095800,
Potri.007G097100, Potri.007G110700, Potri.007G138300, Potri.008G018100, Potri.008G030200, Potri.008G038200, Potri.008G114500, Potri.008G126700, Potri.008G188500, Potri.009G024400, Potri.009G043900, Potri.009G045200, Potri.009G055700, Potri.009G073600, Potri.010G027700, Potri.010G090500, Potri.010G123500, Potri.010G166700, Potri.010G221600, Potri.011G074300, Potri.012G074200, Potri.012G093300, Potri.013G039400, Potri.013G054200, Potri.013G109300,
Potri.013G154700, Potri.013G157900, Potri.013G158600, Potri.014G006400, Potri.014G104800, Potri.014G114700, Potri.014G118200, Potri.015G029000, Potri.015G053700, Potri.015G054000, Potri.015G101900, Potri.015G127100, Potri.017G013400, Potri.017G033800, Potri.017G059100, Potri.017G065900, Potri.017G074200, Potri.017G117900, Potri.018G146100, Potri.019G081500, Potri.T000100, Potri.T000200, Potri.T000600, Potri.T000700, Potri.T132400,
Potri.T160600, Potri.T161300
